Clusters of the STRING functional association network
Organism: Capsicum annuum
Each line gives the genes, then the name.

T459_32094, T459_28540, T459_32594, T459_04633, T459_01363, T459_18778, T459_18487, T459_34584, T459_21557, T459_18181, T459_14202, T459_11505, T459_11701, T459_08053, T459_04617, T459_04636, T459_06398, T459_06776 -> Mitochondrial transcription initiation, and High mobility group protein HMGB, plant
T459_28540, T459_32594, T459_01363, T459_18778, T459_34584, T459_21557, T459_18181, T459_11505, T459_11701, T459_04636, T459_06398, T459_06776 -> Mitochondrial transcription initiation, and High mobility group protein HMGB, plant
T459_32594, T459_01363, T459_18778, T459_34584, T459_06398, T459_06776 -> Mitochondrial transcription initiation
T459_30158, T459_30159, T459_31120, T459_26037, T459_16499 -> Negative regulation of gene silencing by RNA, and DNA-binding domain in plant proteins such as APETALA2 and EREBPs
T459_33707, T459_24333, T459_23819, T459_03455, T459_26449, T459_26700, T459_29552, T459_01841, T459_17395, T459_08791, T459_03829, T459_04546, T459_06570, T459_10557, T459_10368, T459_34484, T459_08221, T459_09903, T459_12590, T459_18534, T459_17977, T459_32868, T459_17978, T459_20712, T459_35224, T459_33392, T459_29467, T459_27373, T459_28606, T459_25715, T459_22817, T459_23114, T459_21343, T459_21791, T459_18695, T459_18875, T459_18927, T459_19183, T459_19865, T459_15802, T459_17780, T459_14032, T459_15507, T459_07463, T459_09333, T459_10056, T459_00946, T459_01145, T459_04041, T459_18183, T459_05141 -> Cytosolic large ribosomal subunit
T459_32052, T459_30403, T459_30858, T459_30349, T459_11667, T459_06384, T459_13030, T459_01241, T459_19495, T459_18701, T459_33297, T459_33212, T459_32860, T459_32843, T459_32845, T459_32027, T459_29454, T459_29585, T459_30605, T459_30853, T459_31271, T459_31328, T459_31363, T459_31329, T459_31449, T459_26688, T459_28447, T459_28644, T459_25494, T459_25705, T459_22665, T459_23810, T459_19039, T459_20222, T459_20409, T459_20410, T459_20408, T459_20406, T459_20403, T459_20407, T459_15692, T459_15691, T459_16011, T459_13758, T459_14906, T459_15371, T459_13201, T459_07576, T459_08210, T459_10538, T459_04848, T459_04851, T459_06263, T459_06264, T459_07086, T459_00531, T459_00948, T459_01114, T459_03097, T459_20400 -> Mixed, incl. F-box-like/WD repeat-containing protein Ebi-like, and Xyloglucan endo-transglycosylase (XET) C-terminus
T459_32052, T459_30403, T459_30858, T459_30349, T459_11667, T459_06384, T459_13030, T459_01241, T459_19495, T459_18701, T459_33297, T459_33212, T459_32860, T459_32843, T459_32845, T459_32027, T459_29454, T459_29585, T459_30853, T459_31271, T459_31328, T459_31363, T459_31329, T459_26688, T459_28447, T459_28644, T459_25494, T459_25705, T459_22665, T459_23810, T459_19039, T459_20409, T459_20410, T459_20408, T459_20406, T459_20403, T459_20407, T459_15692, T459_15691, T459_16011, T459_14906, T459_15371, T459_13201, T459_07576, T459_08210, T459_10538, T459_04848, T459_06263, T459_06264, T459_07086, T459_00531, T459_00948, T459_01114, T459_03097, T459_20400 -> Mixed, incl. F-box-like/WD repeat-containing protein Ebi-like, and Xyloglucan endo-transglycosylase (XET) C-terminus
T459_32052, T459_30403, T459_30858, T459_30349, T459_11667, T459_13030, T459_01241, T459_19495, T459_18701, T459_33297, T459_33212, T459_32860, T459_32843, T459_32845, T459_32027, T459_29585, T459_30853, T459_31271, T459_31328, T459_31363, T459_31329, T459_28447, T459_28644, T459_25494, T459_25705, T459_22665, T459_19039, T459_20409, T459_20410, T459_20408, T459_20406, T459_20403, T459_20407, T459_15692, T459_15691, T459_16011, T459_14906, T459_15371, T459_13201, T459_07576, T459_08210, T459_10538, T459_04848, T459_06263, T459_06264, T459_07086, T459_00531, T459_00948, T459_01114, T459_20400 -> Mixed, incl. F-box-like/WD repeat-containing protein Ebi-like, and Xyloglucan endo-transglycosylase (XET) C-terminus
T459_32052, T459_30403, T459_30858, T459_30349, T459_13030, T459_01241, T459_19495, T459_18701, T459_33297, T459_33212, T459_32860, T459_32843, T459_32845, T459_32027, T459_29585, T459_30853, T459_31271, T459_31328, T459_31363, T459_31329, T459_28447, T459_28644, T459_25494, T459_25705, T459_22665, T459_19039, T459_20409, T459_20408, T459_20406, T459_20407, T459_15692, T459_15691, T459_16011, T459_14906, T459_15371, T459_13201, T459_07576, T459_08210, T459_10538, T459_04848, T459_06263, T459_06264, T459_07086, T459_00531, T459_01114 -> Mixed, incl. F-box-like/WD repeat-containing protein Ebi-like, and SAGA-type complex
T459_32052, T459_30403, T459_30858, T459_30349, T459_13030, T459_01241, T459_19495, T459_33297, T459_33212, T459_32860, T459_32843, T459_32845, T459_32027, T459_29585, T459_30853, T459_31271, T459_31328, T459_31363, T459_31329, T459_28447, T459_28644, T459_25494, T459_25705, T459_22665, T459_19039, T459_15692, T459_15691, T459_16011, T459_14906, T459_15371, T459_13201, T459_07576, T459_08210, T459_10538, T459_04848, T459_06263, T459_06264, T459_07086, T459_00531, T459_01114 -> Mixed, incl. F-box-like/WD repeat-containing protein Ebi-like, and SAGA-type complex
T459_30403, T459_30858, T459_30349, T459_13030, T459_01241, T459_19495, T459_33297, T459_33212, T459_32843, T459_32845, T459_32027, T459_29585, T459_31271, T459_31328, T459_31329, T459_28447, T459_28644, T459_25494, T459_25705, T459_22665, T459_19039, T459_15692, T459_15691, T459_16011, T459_14906, T459_15371, T459_13201, T459_07576, T459_08210, T459_10538, T459_04848, T459_06263, T459_06264, T459_07086, T459_01114 -> Mixed, incl. F-box-like/WD repeat-containing protein Ebi-like, and SAGA-type complex
T459_30403, T459_30858, T459_01241, T459_19495, T459_33297, T459_33212, T459_32843, T459_32845, T459_31271, T459_31328, T459_28447, T459_25494, T459_19039, T459_15692, T459_15691, T459_16011, T459_14906, T459_15371, T459_08210, T459_10538, T459_04848, T459_06263, T459_06264, T459_07086 -> Mixed, incl. SAGA-type complex, and PX domain-containing protein EREX-like
T459_30403, T459_30858, T459_01241, T459_19495, T459_33297, T459_33212, T459_32843, T459_31271, T459_28447, T459_19039, T459_14906, T459_15371, T459_08210, T459_04848, T459_06263, T459_06264, T459_07086 -> Mixed, incl. SAGA-type complex, and Transcriptional adaptor 2
T459_01241, T459_19495, T459_33212, T459_28447, T459_19039, T459_14906, T459_15371, T459_08210, T459_04848, T459_06263, T459_06264, T459_07086 -> SAGA-type complex, and Transcriptional adaptor 2
T459_33212, T459_14906, T459_15371, T459_04848, T459_06263, T459_06264, T459_07086 -> Mixed, incl. DUBm complex, and Tra1, HEAT repeat ring region
T459_33707, T459_24333, T459_23819, T459_03455, T459_26449, T459_26700, T459_01841, T459_17395, T459_08791, T459_03829, T459_04546, T459_06570, T459_10368, T459_34484, T459_08221, T459_09903, T459_12590, T459_32868, T459_17978, T459_20712, T459_35224, T459_33392, T459_29467, T459_27373, T459_28606, T459_25715, T459_22817, T459_23114, T459_21343, T459_21791, T459_18695, T459_18875, T459_18927, T459_19865, T459_15802, T459_17780, T459_14032, T459_15507, T459_07463, T459_09333, T459_10056, T459_00946, T459_01145, T459_04041, T459_18183, T459_05141 -> Cytosolic large ribosomal subunit
T459_30349, T459_32027, T459_29585, T459_28644, T459_22665, T459_13201, T459_07576, T459_01114 -> Catabolite repression, and Negative regulation of meiotic nuclear division
T459_33707, T459_24333, T459_23819, T459_03455, T459_26449, T459_26700, T459_01841, T459_03829, T459_04546, T459_06570, T459_10368, T459_08221, T459_09903, T459_12590, T459_32868, T459_17978, T459_20712, T459_35224, T459_33392, T459_29467, T459_27373, T459_28606, T459_25715, T459_22817, T459_23114, T459_21343, T459_21791, T459_18695, T459_18875, T459_18927, T459_17780, T459_14032, T459_15507, T459_07463, T459_09333, T459_10056, T459_00946, T459_01145, T459_04041, T459_18183, T459_05141 -> Cytosolic large ribosomal subunit
T459_32052, T459_32860, T459_30853, T459_31363, T459_00531 -> RNA cap guanine-N2 methyltransferase, and Protein-arginine omega-N asymmetric methyltransferase activity
T459_21170, T459_23542, T459_32780, T459_24705, T459_24618, T459_03468, T459_03530, T459_20339, T459_15378, T459_21433, T459_05505, T459_12793, T459_14415, T459_18346, T459_32859, T459_31877, T459_30071, T459_26863, T459_27841, T459_26364, T459_16207, T459_16608, T459_13760, T459_13968, T459_13967, T459_14223, T459_14227, T459_14226, T459_14240, T459_11082, T459_12618, T459_08268, T459_08514, T459_10815, T459_06711, T459_06815, T459_00653, T459_03417, T459_03418, T459_03528, T459_03568 -> Mixed, incl. Nuclear Receptor transcription pathway, and Histone acetyltransferase Rtt109/CBP
T459_21170, T459_23542, T459_32780, T459_24705, T459_03468, T459_03530, T459_20339, T459_15378, T459_05505, T459_12793, T459_14415, T459_18346, T459_32859, T459_31877, T459_26863, T459_27841, T459_16207, T459_16608, T459_13760, T459_13968, T459_13967, T459_14223, T459_14227, T459_14226, T459_14240, T459_11082, T459_08268, T459_08514, T459_10815, T459_06711, T459_06815, T459_00653, T459_03417, T459_03418, T459_03528, T459_03568 -> Mixed, incl. Histone acetyltransferase Rtt109/CBP, and Nuclear Receptor transcription pathway
T459_33707, T459_24333, T459_23819, T459_26449, T459_01841, T459_03829, T459_04546, T459_06570, T459_10368, T459_08221, T459_09903, T459_12590, T459_20712, T459_35224, T459_33392, T459_29467, T459_27373, T459_28606, T459_25715, T459_22817, T459_23114, T459_21343, T459_21791, T459_18695, T459_18927, T459_17780, T459_14032, T459_15507, T459_07463, T459_09333, T459_10056, T459_00946, T459_01145, T459_04041, T459_18183, T459_05141 -> Cytosolic large ribosomal subunit, and Ribosomal S17
T459_32780, T459_24705, T459_03468, T459_20339, T459_15378, T459_05505, T459_12793, T459_14415, T459_32859, T459_31877, T459_26863, T459_27841, T459_16608, T459_13760, T459_13968, T459_13967, T459_14227, T459_14226, T459_14240, T459_11082, T459_08514, T459_06711, T459_03418, T459_03568 -> Mixed, incl. Transcription factor AIG1-like, and Histone acetyltransferase Rtt109/CBP
T459_32780, T459_03468, T459_20339, T459_15378, T459_05505, T459_12793, T459_14415, T459_32859, T459_26863, T459_27841, T459_16608, T459_13760, T459_11082, T459_08514, T459_06711, T459_03418, T459_03568 -> Transcription factor AIG1-like, and Nuclear Receptor transcription pathway
T459_32780, T459_05505, T459_12793, T459_14415, T459_32859, T459_27841, T459_16608, T459_13760, T459_11082, T459_08514, T459_03418, T459_03568 -> Transcription factor AIG1-like, and Nuclear Receptor transcription pathway
T459_12793, T459_32859, T459_27841, T459_16608, T459_08514, T459_03568 -> Mixed, incl. Transcription factor AIG1-like, and BTB/POZ and TAZ domain-containing protein 1/2/3/4/5
T459_24705, T459_31877, T459_13968, T459_13967, T459_14227, T459_14226, T459_14240 -> Histone acetyltransferase Rtt109/CBP, and Xyloglucan:xyloglucosyl transferase activity
T459_33707, T459_23819, T459_26449, T459_03829, T459_04546, T459_06570, T459_10368, T459_08221, T459_09903, T459_20712, T459_35224, T459_33392, T459_29467, T459_28606, T459_25715, T459_22817, T459_23114, T459_21343, T459_21791, T459_18695, T459_18927, T459_17780, T459_14032, T459_15507, T459_07463, T459_10056, T459_00946, T459_01145, T459_04041, T459_18183, T459_05141 -> Cytosolic large ribosomal subunit, and Ribosomal S17
T459_21170, T459_23542, T459_18346, T459_16207, T459_14223, T459_08268, T459_06815, T459_00653 -> TAZ zinc finger, present in p300 and CBP, and Transcription regulator Fhl1/FHA1
T459_22561, T459_07182, T459_15469, T459_33383, T459_29709, T459_27080 -> ACT domain-containing protein ACR1-12
T459_33707, T459_26449, T459_03829, T459_04546, T459_06570, T459_10368, T459_08221, T459_09903, T459_33392, T459_29467, T459_28606, T459_25715, T459_23114, T459_21343, T459_21791, T459_18927, T459_17780, T459_14032, T459_07463, T459_10056, T459_00946, T459_01145, T459_04041, T459_18183, T459_05141 -> Cytosolic large ribosomal subunit
T459_28866, T459_11020, T459_34011, T459_07619, T459_16508, T459_33231, T459_16976, T459_32884, T459_19921, T459_34211, T459_33007, T459_32552, T459_27481, T459_28876, T459_26251, T459_21381, T459_21638, T459_19563, T459_16677, T459_16723, T459_14785, T459_09008, T459_09200, T459_09521, T459_04147, T459_04428, T459_04504, T459_04999, T459_07162, T459_07218, T459_00708, T459_00707, T459_03048, T459_03046, T459_03735 -> Mixed, incl. DNA alkylation, and Pre-SET domain
T459_11020, T459_34011, T459_07619, T459_16508, T459_33231, T459_32884, T459_19921, T459_34211, T459_33007, T459_27481, T459_21381, T459_21638, T459_19563, T459_16677, T459_16723, T459_14785, T459_09200, T459_09521, T459_04147, T459_04428, T459_07218, T459_03048, T459_03735 -> Mixed, incl. DNA alkylation, and Histone methyltransferase activity (H3-K9 specific)
T459_11020, T459_34011, T459_07619, T459_16508, T459_33231, T459_32884, T459_19921, T459_34211, T459_33007, T459_21381, T459_21638, T459_19563, T459_16677, T459_16723, T459_14785, T459_09521, T459_04147, T459_07218 -> Mixed, incl. DNA alkylation, and Histone methyltransferase activity (H3-K9 specific)
T459_11020, T459_34011, T459_16508, T459_33231, T459_19921, T459_34211, T459_21381, T459_21638, T459_16723, T459_09521 -> DNA alkylation, and SNF2 domain-containing protein CLSY/DRD1
T459_34011, T459_34211, T459_21381, T459_16723, T459_09521 -> Pre-transcriptional gene silencing by RNA
T459_33707, T459_26449, T459_03829, T459_04546, T459_06570, T459_10368, T459_08221, T459_09903, T459_33392, T459_29467, T459_28606, T459_23114, T459_21343, T459_21791, T459_18927, T459_17780, T459_14032, T459_00946, T459_18183, T459_05141 -> Cytosolic large ribosomal subunit
T459_28866, T459_16976, T459_32552, T459_28876, T459_09008, T459_04999, T459_07162, T459_00708, T459_00707, T459_03046 -> Mixed, incl. SAD/SRA domain, and Negative regulation of DNA methylation
T459_28876, T459_09008, T459_04999, T459_00708, T459_00707 -> Negative regulation of DNA methylation, and SAD/SRA domain
T459_29097, T459_35831, T459_34219, T459_29928, T459_30139, T459_27833, T459_28353, T459_22994, T459_23479, T459_24414, T459_21110, T459_21203, T459_16006, T459_16420, T459_18188, T459_14029, T459_14217, T459_14247, T459_14542, T459_13230, T459_13345, T459_08929, T459_09317, T459_09344, T459_09417, T459_10611, T459_05703, T459_07047, T459_00875, T459_01036 -> Possible lysine decarboxylase, and Cytochrome c-type biogenesis protein
